Glycolysis in Secundilactobacillus oryzae JCM 18671

Class: Carbohydrate degradation. Proteins placed by automatic annotation (unreviewed entries).

Sub-pathway: D-glyceraldehyde 3-phosphate and glycerone phosphate from D-glucose
Step 2 of 4: glucose-6-phosphate isomerase (EC 5.3.1.9). Genes: pgi (LOSG293_460020, A0A081BKU6)
  alpha-D-glucose 6-phosphate = beta-D-fructose 6-phosphate [RHEA:11816]

Sub-pathway: D-glyceraldehyde 3-phosphate from glycerone phosphate
Step 1 of 1: triose-phosphate isomerase (EC 5.3.1.1). Genes: tpiA (LOSG293_340070, A0A081BKD6)
  D-glyceraldehyde 3-phosphate = dihydroxyacetone phosphate [RHEA:18585]

Sub-pathway: pyruvate from D-glyceraldehyde 3-phosphate
Step 2 of 5: phosphoglycerate kinase (EC 2.7.2.3). Genes: pgk (LOSG293_340080, A0A081BKD7)
  (2R)-3-phosphoglycerate + ATP = (2R)-3-phospho-glyceroyl phosphate + ADP [RHEA:14801]
Step 3 of 5: phosphoglycerate mutase (2,3-diphosphoglycerate-dependent) (EC 5.4.2.11); phosphoglycerate mutase (2,3-diphosphoglycerate-independent) (EC 5.4.2.12). Genes: gpmA (LOSG293_090600, A0A081BHW7), gpmA (LOSG293_200180, A0A081BJD5)
  (2R)-2-phosphoglycerate = (2R)-3-phosphoglycerate [RHEA:15901]
Step 4 of 5: phosphopyruvate hydratase (EC 4.2.1.11). Genes: eno (LOSG293_340060, A0A081BKD5)
  (2R)-2-phosphoglycerate = phosphoenolpyruvate + H2O [RHEA:10164]
Step 5 of 5: pyruvate kinase (EC 2.7.1.40). Genes: LOSG293_060320 (A0A081BHB0)
  pyruvate + ATP = phosphoenolpyruvate + ADP + H(+) [RHEA:18157]
